FAD biosynthesis in Capsicum annuum

Class: Cofactor biosynthesis. Proteins placed by automatic annotation (unreviewed entries).

Other members. Genes: T459_14163 (A0A1U8GUB0)
